A KEGG organism pathway
Organism: Mergibacter septicus (Prokaryotes > Bacteria > other Gammaproteobacteria > Mergibacter)
Genes are placed on KEGG's reference pathway by orthology. The organism may not use every step.
Only part of this genome's gene assignments is listed here.

Reactions:
UDP-glucose <=> UDP-glucuronate. UDP-glucose + H2O + 2 NAD+ <=> UDP-glucuronate + 2 NADH + 2 H+ (R00286, EC 1.1.1.22). Catalysed by UDPglucose 6-dehydrogenase: CEP49_03395.
D-Glucose 1-phosphate => UDP-glucose. UTP + D-Glucose 1-phosphate <=> Diphosphate + UDP-glucose (R00289, EC 2.7.7.9). Catalysed by UTP--glucose-1-phosphate uridylyltransferase: galU (CEP49_04020).
D-Ribulose 5-phosphate <=> D-Xylulose 5-phosphate (R01529, EC 5.1.3.1). Catalysed by ribulose-phosphate 3-epimerase: CEP49_05435.

The pathway described above: Pentose and glucuronate interconversions - Mergibacter septicus
KEGG pathway msep00040
Class: Metabolism > Carbohydrate metabolism
